Organism: Pan troglodytes

Ligands in cell-cell communication lists:
1. TNFSF10: listed by ConnectomeDB2025; inferred from the human pair; PMID 9314565, 9325248

Receptor: TNFRSF10C